Carbohydrate-active enzymes of one genome, by CAZy family (locus or protein name [GenBank protein]).
Glycoside Hydrolases (GH) in 35 proteins; GlycosylTransferases (GT) in 45 proteins; Polysaccharide Lyases (PL) in 2 proteins; Carbohydrate Esterases (CE) in 3 proteins; Carbohydrate-Binding Modules (CBM) in 6 proteins

GH1 (2): DCF38_08255 (AscB) [UCQ42823.1]; DCF38_14620 [UCQ40719.1]
GH2 (2): DCF38_14855 (UidA) [UCQ40762.1]; DCF38_09280 [UCQ39732.1]
GH3 (4): DCF38_00085 [UCQ41231.1]; DCF38_09050 (NagZ) [UCQ39688.1]; DCF38_11410 (BglX) [UCQ40143.1]; DCF38_14115 [UCQ40627.1]
GH4 (2): DCF38_14805 [UCQ40754.1]; DCF38_09175 [UCQ39711.1]
GH8 (1): DCF38_16500 (BcsZ) [UCQ41067.1]
GH13 (1): DCF38_07980 [UCQ42635.1]
GH20 (1): DCF38_12480 [UCQ42850.1]
GH23 (6): DCF38_03955 (MltF) [UCQ41921.1]; DCF38_01210 (MltC) [UCQ41419.1]; DCF38_04555 [UCQ42024.1]; DCF38_12720 [UCQ40378.1]; DCF38_07810 [UCQ42603.1]; DCF38_02820 (SltY) [UCQ42770.1]
GH23+CBM50+CBM50 (1): DCF38_13895 (MltD) [UCQ40596.1]
GH24 (1): DCF38_10900 [UCQ40044.1]
GH33 (1): DCF38_06275 [UCQ42331.1]
GH73 (1): DCF38_06220 (FlgJ) [UCQ42321.1]
GH77 (1): DCF38_16140 (MalQ) [UCQ40999.1]
GH102 (1): DCF38_03675 (MltA) [UCQ41867.1]
GH103 (1): DCF38_11955 (MltB) [UCQ40248.1]
GH104 (1): DCF38_02275 [UCQ41618.1]
GH105 (1): DCF38_12060 [UCQ40268.1]
GH108 (1): DCF38_13255 [UCQ40479.1]
GH154 (1): DCF38_12045 [UCQ40265.1]
GH186 (1): DCF38_05825 [UCQ42795.1]
GHnc (1): DCF38_10010 (MltG) [UCQ39872.1]
GT2 (10): DCF38_05830 (MdoH) [UCQ42254.1]; DCF38_04305 [UCQ41976.1]; DCF38_09345 [UCQ39745.1]; DCF38_09295 [UCQ39735.1]; DCF38_00200 [UCQ41251.1]; DCF38_06020 [UCQ42289.1]; DCF38_16510 (BcsA) [UCQ41069.1]; DCF38_06010 [UCQ42287.1]; DCF38_09260 [UCQ39728.1]; DCF38_06505 (ArnC) [UCQ42370.1]
GT4 (10): DCF38_00235 [UCQ41258.1]; DCF38_00210 [UCQ41253.1]; DCF38_00230 [UCQ41257.1]; DCF38_06035 [UCQ42292.1]; DCF38_09355 [UCQ39747.1]; DCF38_00240 [UCQ41259.1]; DCF38_06025 [UCQ42290.1]; DCF38_00215 [UCQ41254.1]; DCF38_09350 [UCQ39746.1]; DCF38_06030 [UCQ42291.1]
GT5 (1): DCF38_16165 (GlgA) [UCQ41004.1]
GT9 (3): DCF38_00220 (RfaQ) [UCQ41255.1]; DCF38_00250 (RfaC) [UCQ41261.1]; DCF38_00255 (RfaF) [UCQ41262.1]
GT19 (1): DCF38_03845 (LpxB) [UCQ41900.1]
GT25 (1): DCF38_10800 [UCQ40026.1]
GT26 (1): DCF38_00410 (RffM) [UCQ41292.1]
GT28 (1): DCF38_03300 (MurG) [UCQ41799.1]
GT30 (1): DCF38_00205 (WaaA) [UCQ41252.1]
GT35 (3): DCF38_12830 (GlgP) [UCQ40400.1]; DCF38_16170 (GlgP) [UCQ42876.1]; DCF38_16135 (MalP) [UCQ40998.1]
GT51 (3): DCF38_15960 (MrcA) [UCQ40966.1]; DCF38_03570 (MrcB) [UCQ41850.1]; DCF38_02765 (MtgA) [UCQ41705.1]
GT52 (1): DCF38_06060 [UCQ42297.1]
GT56 (1): DCF38_00400 [UCQ41290.1]
GT73 (1): DCF38_11400 [UCQ40141.1]
GT82 (1): DCF38_06090 [UCQ42302.1]
GT83 (1): DCF38_06520 (ArnT) [UCQ42373.1]
GT119 (2): DCF38_03295 (FtsW) [UCQ41798.1]; DCF38_12670 (MrdB) [UCQ40368.1]
GT120 (1): DCF38_00405 (WzyE) [UCQ41291.1]
GT121 (1): DCF38_00245 [UCQ41260.1]
GT134 (1): DCF38_06015 [UCQ42288.1]
PL8 (2): DCF38_14370 [UCQ40674.1]; DCF38_14375 [UCQ40675.1]
CE9 (2): DCF38_12065 (NagA) [UCQ40269.1]; DCF38_12510 (NagA) [UCQ40343.1]
CE11 (1): DCF38_03330 (LpxC) [UCQ41805.1]
CBM34+GH13 (1): DCF38_04855 (MalZ) [UCQ42080.1]
CBM48+GH13 (2): DCF38_16155 (GlgX) [UCQ41002.1]; DCF38_16150 (GlgB) [UCQ41001.1]
CBM50 (1): DCF38_14170 (NlpD) [UCQ42860.1]
CBM50+CBM50 (1): DCF38_01630 (AmiB) [UCQ42760.1]

This is Edwardsiella piscicida S07-346.